Biotin biosynthesis in Lacrimispora xylanisolvens

Class: Cofactor biosynthesis. Proteins placed by automatic annotation (unreviewed entries).

Sub-pathway: biotin from 7,8-diaminononanoate
Step 2 of 2: biotin synthase (EC 2.8.1.6). Genes: bioB (BXY41_104238, A0A2S6HUB6)
  (4R,5S)-dethiobiotin + (sulfur carrier)-SH + 2 reduced [2Fe-2S]-[ferredoxin] + 2 S-adenosyl-L-methionine = (sulfur carrier)-H + biotin + 2 5'-deoxyadenosine + 2 L-methionine + 2 oxidized [2Fe-2S]-[ferredoxin] [RHEA:22060]
